MapMan bin: Lipid metabolism > sphingolipid metabolism > sphingolipid phosphorylation > long-chain base phosphate metabolism > sphingosine-1-phosphate lyase (DPL1)
Species: Manihot esculenta
Database: MapMan bin assignment (MapMan store resource 540)
Identifier: 5.4.5.3.4
Parent bin: Lipid metabolism > sphingolipid metabolism > sphingolipid phosphorylation > long-chain base phosphate metabolism

Genes assigned to this bin (1):
- LOC110628453 (sphingosine-1-phosphate lyase)
